MapMan bin: Cell division > asymmetric cell division > regulatory protein (SPCH)
Species: Lotus japonicus
Database: MapMan bin assignment (MapMan store resource 543)
Identifier: 13.8.1
Parent bin: Cell division > asymmetric cell division

Genes assigned to this bin (1):
- lotjagi1g1v0281900
